One subsystem of AGORA2 Lactobacillus ingluviei str Autruche 4, a genome-scale metabolic model of Lactobacillus ingluviei str Autruche 4, version 2.01: 131 reactions and 114 genes.
Reactions are grouped by the subsystem they have in other AGORA2 strains.

reaction | equation | compartment | EC | gene rule | PMID
Demand for ATP, Cytosolic | ATP + H2O → ADP + H+ + phosphate | cytoplasm | - | - | -
DNA replication | → DNA replication | cytoplasm | - | unknown gene and (BN54_RS01340 or BN54_RS02885) and BN54_RS05995 and BN54_RS01655 and BN54_RS03470 and (BN54_RS05960 or BN54_RS02015) and BN54_RS05970 and BN54_RS04745 and (BN54_RS03215 or BN54_RS01995) and BN54_RS05990 and BN54_RS01370 and BN54_RS05415 and BN54_RS05975 and BN54_RS01420 and BN54_RS01365 and BN54_RS01640 and BN54_RS01660 and BN54_RS03820 and unknown gene and BN54_RS03745 and BN54_RS04100 and BN54_RS05385 and BN54_RS04740 | -
Protein biosynthesis | → Protein biosynthesis | cytoplasm | - | BN54_RS03205 and BN54_RS09550 and BN54_RS04730 and BN54_RS06570 and BN54_RS08895 and BN54_RS04765 and BN54_RS04095 and BN54_RS04845 and BN54_RS04090 and BN54_RS04915 and BN54_RS04860 and BN54_RS07370 and BN54_RS04720 and BN54_RS05500 and BN54_RS03325 and BN54_RS03200 and BN54_RS03780 and BN54_RS03105 and BN54_RS04725 and BN54_RS04900 and BN54_RS02945 and BN54_RS03475 and BN54_RS04890 and BN54_RS04770 and BN54_RS03595 and BN54_RS04850 and BN54_RS04810 and BN54_RS04795 and BN54_RS03480 and BN54_RS03620 and BN54_RS03515 and BN54_RS10030 and BN54_RS04925 and BN54_RS03985 and BN54_RS04805 and unknown gene and BN54_RS07160 and BN54_RS06410 and (BN54_RS05580 or BN54_RS10005) and BN54_RS04830 and BN54_RS04920 and BN54_RS00235 and BN54_RS06385 and BN54_RS04865 and BN54_RS06040 and BN54_RS04895 and BN54_RS04840 and BN54_RS04835 and BN54_RS03530 and BN54_RS04910 and BN54_RS05495 and BN54_RS00875 and BN54_RS07135 and (BN54_RS02325 or BN54_RS00410 or BN54_RS10035) and BN54_RS10010 and BN54_RS05955 and BN54_RS07395 and BN54_RS04855 and BN54_RS01225 and BN54_RS06545 and BN54_RS02775 and BN54_RS03110 and BN54_RS04875 and BN54_RS05560 and BN54_RS05965 and BN54_RS01035 and BN54_RS04870 and BN54_RS09415 and BN54_RS09420 and BN54_RS10050 and BN54_RS04905 and BN54_RS04885 and BN54_RS03975 and BN54_RS05945 and BN54_RS03815 and BN54_RS03525 and BN54_RS04880 | -
RNA transcription | → RNA transcription | cytoplasm | - | BN54_RS03750 and unknown gene and BN54_RS03465 and BN54_RS06000 and BN54_RS05910 and BN54_RS03605 and BN54_RS05905 and BN54_RS05520 and BN54_RS05525 and BN54_RS03965 and BN54_RS01580 and unknown gene and BN54_RS04800 | -
Boundary reactions, cytoplasm, leaves the system: 4-Hydroxy-benzyl alcohol; 5-deoxyribose; L-homocysteine.
Boundary reactions, cytoplasm, both ways: 4,5-dihydroxy-2,3-pentanedione; Produced biomass; Peptidoglycan polymer (n-1 subunits).
Boundary reactions, extracellular, both ways: meso-2,6-Diaminoheptanedioate; 4-hydroxybenzoate; 5-Fluorouracil; 7-Aminoclonazepam; Acetate; Acetaldehyde; N-acetyl-D-glucosamine; 2-Oxoglutarate; D-alanine; L-alanyl-L-aspartate; L-alanyl-L-glutamine; L-alanyl-L-glutamate; L-alanylglycine; L-alanyl-L-histidine; L-alanyl-L-leucine; L-alanyl-L-threonine; 7-Amino Nitrozepam; L-arabinose; Arbutin; L-arginine; Biotin; benzoate; Benzamide; calcium(2+); Cadmium; L-cysteinylglycine; Chloramphenicol; Chloride; Carbon dioxide; Co2+; Cu2+; Clonazepam; Dextrin; Diacetyl; 2-deoxy-D-ribose; Ethanol; 5-Fluorocytosine; Fe2+; Fe3+; Folate; D-Fructose; D-Galactose; galactitol; D-Glucosamine; D-glucose; D-gluconate; L-glutamine; L-glutamate; Glycine; Glycyl-L-asparagine; Glycyl-L-aspartate; glycine betaine; Glycerol 3-phosphate; Gly-Cys; Glycyl-L-glutamine; Glycyl-L-glutamate; Glycylleucine; Glycyl-L-methionine; Glycylphenylalanine; Glycylproline; Glycyl-L-tyrosine; proton; Water; Hg2+; L-histidine; Hypoxanthine; L-isoleucine; potassium; D-lactate; L-lactate; Lactulose; Lactose; L-leucine; L-lysine; Maltose; D-Mannose; mannotriose (beta-1,4); D-Methionine; L-methionine; L-methionyl-L-alanine; L-methionine-R-sulfoxide; L-Methionine Sulfoxide; magnesium; Mn2+; D-Mannitol; Menaquinone 7; Sodium; Nitrosochloramphenicol; Ammonium; NMN; Nitrazepam, Benzalin, Neozepam; O2; Ornithine; Lead; L-phenylalanine; Protoheme; hydrogenphosphate; (R)-Pantothenate; L-proline; Putrescine; D-ribose; Riboflavin; Salicin; D-glucitol; D-serine; L-serine; Siroheme; sulfate; Spermidine; Stachyose; Succinate; Sucrose; Thiamin; Trehalose; L-tryptophan; L-tyrosine; uracil; L-valine; Xanthine; aldehydo-D-xylose; Zinc.

Subsystem: Exchange/demand reaction